Organism: Eucalyptus grandis
Source: MapMan bin assignment (PLAZA 5.0)

Genes assigned to this bin (1):
- LOC104440802 (long chain base biosynthesis protein 1)

MapMan bin: Lipid metabolism > sphingolipid biosynthesis > serine C-palmitoyltransferase complex > catalytic subunit LCB1
Identifier: 5.4.1.1
Parent bin: Lipid metabolism > sphingolipid biosynthesis > serine C-palmitoyltransferase complex
